Pathway: Valine, leucine and isoleucine biosynthesis - Tistrella mobilis
KEGG pathway tmo00290
Organism: Tistrella mobilis (Prokaryotes > Bacteria > Alphaproteobacteria > Tistrella)
Genes are placed on KEGG's reference pathway by orthology. The organism may not use every step.
Class: Metabolism > Amino acid metabolism

[Valine/isoleucine biosynthesis, pyruvate => valine / 2-oxobutanoate => isoleucine (module M00019, complete in this genome)]
1) Pyruvate => (S)-2-Acetolactate. (S)-2-Acetolactate + CO2 <=> 2 Pyruvate (R00226, EC 2.2.1.6). Catalysed by acetolactate synthase I/II/III large subunit: ilvB (TMO_0559), ilvI (TMO_0603), ilvB (TMO_b0061), alsS (TMO_b0301), ilvI (TMO_d0067); acetolactate synthase I/III small subunit: ilvH (TMO_d0068).
2) (S)-2-Acetolactate <=> 3-Hydroxy-3-methyl-2-oxobutanoic acid (R05071, EC 1.1.1.86). Catalysed by ketol-acid reductoisomerase: ilvC (TMO_d0069).
3) 3-Hydroxy-3-methyl-2-oxobutanoic acid <=> (R)-2,3-Dihydroxy-3-methylbutanoate. (R)-2,3-Dihydroxy-3-methylbutanoate + NADP+ <=> 3-Hydroxy-3-methyl-2-oxobutanoic acid + NADPH + H+ (R04440, EC 1.1.1.86). Catalysed by ketol-acid reductoisomerase: ilvC.
- Alternative to steps 2-3: (S)-2-Acetolactate => (R)-2,3-Dihydroxy-3-methylbutanoate. (R)-2,3-Dihydroxy-3-methylbutanoate + NADP+ <=> (S)-2-Acetolactate + NADPH + H+ (R04439, EC 1.1.1.86). Catalysed by ketol-acid reductoisomerase: ilvC.
4) (R)-2,3-Dihydroxy-3-methylbutanoate => 3-Methyl-2-oxobutanoic acid. (R)-2,3-Dihydroxy-3-methylbutanoate <=> 3-Methyl-2-oxobutanoic acid + H2O (R04441, EC 4.2.1.9). Catalysed by dihydroxy-acid dehydratase: TMO_1504, TMO_b0150.
5) 3-Methyl-2-oxobutanoic acid => L-Valine. L-Valine + 2-Oxoglutarate <=> 3-Methyl-2-oxobutanoic acid + L-Glutamate (R01214, EC 2.6.1.42). Catalysed by branched-chain amino acid aminotransferase: ilvE (TMO_3171), ilvE (TMO_3195), ilvE (TMO_c0139), ilvE (TMO_c0639).
6) New starting compound: 2-Oxobutanoate => (S)-2-Aceto-2-hydroxybutanoate. Pyruvate + 2-Oxobutanoate <=> (S)-2-Aceto-2-hydroxybutanoate + CO2 (R08648, EC 2.2.1.6). Catalysed by acetolactate synthase I/II/III large subunit: ilvB, ilvI, alsS; acetolactate synthase I/III small subunit: ilvH.
7) (S)-2-Aceto-2-hydroxybutanoate <=> (R)-3-Hydroxy-3-methyl-2-oxopentanoate (R05069, EC 1.1.1.86). Catalysed by ketol-acid reductoisomerase: ilvC.
8) (R)-3-Hydroxy-3-methyl-2-oxopentanoate <=> (R)-2,3-Dihydroxy-3-methylpentanoate. (R)-2,3-Dihydroxy-3-methylpentanoate + NADP+ <=> (R)-3-Hydroxy-3-methyl-2-oxopentanoate + NADPH + H+ (R05068, EC 1.1.1.86). Catalysed by ketol-acid reductoisomerase: ilvC.
9) (R)-2,3-Dihydroxy-3-methylpentanoate => (S)-3-Methyl-2-oxopentanoic acid. (R)-2,3-Dihydroxy-3-methylpentanoate <=> (S)-3-Methyl-2-oxopentanoic acid + H2O (R05070, EC 4.2.1.9). Catalysed by dihydroxy-acid dehydratase: TMO_1504, TMO_b0150.
10) (S)-3-Methyl-2-oxopentanoic acid => L-Isoleucine. L-Isoleucine + 2-Oxoglutarate <=> (S)-3-Methyl-2-oxopentanoic acid + L-Glutamate (R02199, EC 2.6.1.42). Catalysed by branched-chain amino acid aminotransferase: ilvE.

[Leucine biosynthesis, 2-oxoisovalerate => 2-oxoisocaproate (module M00432, complete in this genome)]
1) 3-Methyl-2-oxobutanoic acid + Acetyl-CoA => alpha-Isopropylmalate. alpha-Isopropylmalate + CoA <=> Acetyl-CoA + 3-Methyl-2-oxobutanoic acid + H2O (R01213, EC 2.3.3.13). Catalysed by 2-isopropylmalate synthase: TMO_0013, TMO_0760, leuA (TMO_1017), TMO_2294, TMO_b0581.
2) alpha-Isopropylmalate <=> (2R,3S)-3-Isopropylmalate. alpha-Isopropylmalate <=> 2-Isopropylmaleate + H2O (R03968, EC 4.2.1.33). Catalysed by 3-isopropylmalate/(R)-2-methylmalate dehydratase large subunit: TMO_1648, leuC (TMO_2851), leuC (TMO_3252), leuC (TMO_b0547), TMO_c0358; 3-isopropylmalate/(R)-2-methylmalate dehydratase small subunit: leuD (TMO_1647), leuD (TMO_2852), acnA (TMO_3060), leuD (TMO_3253), leuD (TMO_b0546), leuD (TMO_c0359). Then: (2R,3S)-3-Isopropylmalate <=> 2-Isopropylmaleate + H2O (R04001, EC 4.2.1.33). Catalysed by 3-isopropylmalate/(R)-2-methylmalate dehydratase large subunit: TMO_1648, leuC, TMO_c0358; 3-isopropylmalate/(R)-2-methylmalate dehydratase small subunit: leuD, acnA.
3) (2R,3S)-3-Isopropylmalate => 4-Methyl-2-oxopentanoate. (2R,3S)-3-Isopropylmalate + NAD+ <=> (2S)-2-Isopropyl-3-oxosuccinate + NADH + H+ (R04426, EC 1.1.1.85). Catalysed by 3-isopropylmalate dehydrogenase: leuB (TMO_3254). Then: 4-Methyl-2-oxopentanoate + CO2 <=> (2S)-2-Isopropyl-3-oxosuccinate (R01652). Non-enzymatic.

[Isoleucine biosynthesis, pyruvate => 2-oxobutanoate (module M00535, partly present)]
1) Pyruvate => (R)-2-Methylmalate. Reaction R07399. No gene is listed for this step.
2) (R)-2-Methylmalate => 2-Methylmaleate. (R)-2-Methylmalate <=> 2-Methylmaleate + H2O (R03896, EC 4.2.1.35). Catalysed by 3-isopropylmalate/(R)-2-methylmalate dehydratase large subunit: TMO_1648, leuC, TMO_c0358; 3-isopropylmalate/(R)-2-methylmalate dehydratase small subunit: leuD, acnA.
3) 2-Methylmaleate => D-erythro-3-Methylmalate. 2-Methylmaleate + H2O <=> D-erythro-3-Methylmalate (R03898, EC 4.2.1.35). Catalysed by 3-isopropylmalate/(R)-2-methylmalate dehydratase large subunit: TMO_1648, leuC, TMO_c0358; 3-isopropylmalate/(R)-2-methylmalate dehydratase small subunit: leuD, acnA.
4) D-erythro-3-Methylmalate => 2-Oxobutanoate. 2-Oxobutanoate + CO2 + NADH + H+ <=> D-erythro-3-Methylmalate + NAD+ (R00994, EC 1.1.1.85). Catalysed by 3-isopropylmalate dehydrogenase: leuB.

[Further reactions]
- L-Threonine => 2-Oxobutanoate. L-Threonine <=> 2-Oxobutanoate + Ammonia (R00996, EC 4.3.1.19). Catalysed by threonine dehydratase: tdcB (TMO_1612), TMO_2329, TMO_c0333.
- 3-Methyl-2-oxobutanoic acid => L-Valine. L-Valine + H2O + NAD+ <=> 3-Methyl-2-oxobutanoic acid + Ammonia + NADH + H+ (R01434, EC 1.4.1.9). Catalysed by leucine dehydrogenase: TMO_2570.
- (S)-3-Methyl-2-oxopentanoic acid => L-Isoleucine. L-Isoleucine + NAD+ + H2O <=> (S)-3-Methyl-2-oxopentanoic acid + Ammonia + NADH + H+ (R02196, EC 1.4.1.9). Catalysed by leucine dehydrogenase: TMO_2570.
- L-Leucine <=> 4-Methyl-2-oxopentanoate. L-Leucine + H2O + NAD+ <=> 4-Methyl-2-oxopentanoate + Ammonia + NADH + H+ (R01088, EC 1.4.1.9). Catalysed by leucine dehydrogenase: TMO_2570.
- L-Leucine <=> 4-Methyl-2-oxopentanoate. L-Leucine + 2-Oxoglutarate <=> 4-Methyl-2-oxopentanoate + L-Glutamate (R01090, EC 2.6.1.42). Catalysed by branched-chain amino acid aminotransferase: ilvE.

[Modules complete in this genome]
- Valine/isoleucine biosynthesis, pyruvate => valine / 2-oxobutanoate => isoleucine (M00019)
- Isoleucine biosynthesis, threonine => 2-oxobutanoate => isoleucine (M00570)
- Leucine biosynthesis, 2-oxoisovalerate => 2-oxoisocaproate (M00432)
